Malonyl-CoA biosynthesis in Streptomyces corchorusii

Class: Lipid metabolism. Proteins placed by automatic annotation (unreviewed entries).

Sub-pathway: malonyl-CoA from acetyl-CoA
Step 1 of 1: acetyl-CoA carboxytransferase (EC 2.1.3.15). Genes: AQJ11_03490 (A0A101QML1)
  N(6)-carboxybiotinyl-L-lysyl-[protein] + acetyl-CoA = N(6)-biotinyl-L-lysyl-[protein] + malonyl-CoA [RHEA:54728]
